# RNA processing > RNA modification > tRNA maturation > KEOPS/EKC threonylcarbamoyl-AMP synthase complex > component BUD32

Organism: Lotus japonicus
Source: MapMan bin assignment (MapMan store resource 543)

Genes assigned to this bin (3):
- lotjagi2g1v0229700
- lotjagi3g1v0041800
- lotjagi6g1v0106200

Identifier: 16.2.4.2.2
Parent bin: RNA processing > RNA modification > tRNA maturation > KEOPS/EKC threonylcarbamoyl-AMP synthase complex
